Dimethylallyl diphosphate biosynthesis in Cryptotermes secundus

Class: Isoprenoid biosynthesis. Proteins placed by automatic annotation (unreviewed entries).

Sub-pathway: dimethylallyl diphosphate from isopentenyl diphosphate
Step 1 of 1: isopentenyl-diphosphate Delta-isomerase (EC 5.3.3.2). Genes: IDI1 (B7P43_G08343, A0A2J7PEJ4)
  isopentenyl diphosphate = dimethylallyl diphosphate [RHEA:23284]
